Tyrosine, Tryptophan, and Phenylalanine Metabolism in Clostridium cavendishii DSM 21758
Subsystem of EMBL GEMs Clostridium cavendishii DSM 21758, a genome-scale metabolic model of Clostridium cavendishii DSM 21758. It holds 23 reactions and 29 genes.
The model file names no subsystems; reactions are grouped by the subsystem or pathway that their identifiers have in BiGG, VMH, KEGG or MetaCyc, so a group may be only a fragment of its pathway.

1. 3-deoxy-D-arabino-heptulosonate 7-phosphate synthetase (DDPA), EC 2.5.1.54
   D-Erythrose 4-phosphate + H2O + Phosphoenolpyruvate -> 2-Dehydro-3-deoxy-D-arabino-heptonate 7-phosphate + Phosphate  (cytosol)
   Genes: WP_072987308.1 or WP_072988885.1

2. 3-dehydroquinate synthase (DHQS), EC 4.2.3.4
   2-Dehydro-3-deoxy-D-arabino-heptonate 7-phosphate -> 3-Dehydroquinate + Phosphate  (cytosol)
   Genes: WP_072988881.1

3. 3-dehydroquinate dehydratase, irreversible (DHQTi), EC 4.2.1.10
   3-Dehydroquinate -> 3-Dehydroshikimate + H2O  (cytosol)
   Genes: WP_072988863.1

4. Shikimate dehydrogenase (SHK3Dr), EC 1.1.1.282
   3-Dehydroshikimate + H+ + NADPH <-> NADP+ + Shikimate  (cytosol)
   Genes: WP_072988868.1

5. Shikimate kinase (SHKK), EC 2.7.1.71
   ATP + Shikimate -> ADP + H+ + Shikimate 5-phosphate  (cytosol)
   Genes: WP_084108807.1

6. 3-phosphoshikimate 1-carboxyvinyltransferase (PSCVT), EC 2.5.1.19
   Phosphoenolpyruvate + Shikimate 5-phosphate <-> 5-O-(1-Carboxyvinyl)-3-phosphoshikimate + Phosphate  (cytosol)
   Genes: WP_072988877.1

7. Chorismate synthase (CHORS), EC 4.2.3.5
   5-O-(1-Carboxyvinyl)-3-phosphoshikimate -> Chorismate + Phosphate  (cytosol)
   Genes: WP_072988874.1

8. Anthranilate synthase (ANS), EC 4.1.3.27
   Chorismate + L-Glutamine -> Anthranilate + L-Glutamate + H+ + Pyruvate  (cytosol)
   Genes: WP_072986241.1 and WP_072986242.1

9. Anthranilate phosphoribosyltransferase (ANPRT), EC 2.4.2.18
   Anthranilate + 5-Phospho-alpha-D-ribose 1-diphosphate -> Diphosphate + N-(5-Phospho-D-ribosyl)anthranilate  (cytosol)
   Genes: WP_072986243.1

10. Phosphoribosylanthranilate isomerase (irreversible) (PRAIi), EC 5.3.1.24
   N-(5-Phospho-D-ribosyl)anthranilate -> 1-(2-Carboxyphenylamino)-1-deoxy-D-ribulose 5-phosphate  (cytosol)
   Genes: WP_072986245.1

11. Indole-3-glycerol-phosphate synthase (IGPS), EC 4.1.1.48
   1-(2-Carboxyphenylamino)-1-deoxy-D-ribulose 5-phosphate + H+ -> C'-(3-Indolyl)-glycerol 3-phosphate + CO2 + H2O  (cytosol)
   Genes: WP_072986244.1

12. Tryptophan synthase (indoleglycerol phosphate) (TRPS1), EC 4.2.1.20
   C'-(3-Indolyl)-glycerol 3-phosphate + L-Serine -> Glyceraldehyde 3-phosphate + H2O + L-Tryptophan  (cytosol)
   Genes: WP_072986246.1 and WP_072986314.1

13. Tryptophan synthase (indoleglycerol phosphate) (TRPS3), EC 4.2.1.20
   C'-(3-Indolyl)-glycerol 3-phosphate -> Glyceraldehyde 3-phosphate + Indole  (cytosol)
   Genes: WP_072986246.1

14. Tryptophan synthase (indole) (TRPS2), EC 4.2.1.20
   Indole + L-Serine -> H2O + L-Tryptophan  (cytosol)
   Genes: WP_072986314.1

15. Phenylalanine transaminase (PHETA1), EC 2.6.1.9
   2-Oxoglutarate + L-Phenylalanine <-> L-Glutamate + Phenylpyruvate  (cytosol)
   Genes: WP_072984126.1 or WP_072984140.1 or WP_072984893.1 or WP_072985952.1 or WP_072987530.1 or WP_072991338.1 or WP_072993225.1

16. Tyrosine transaminase (TYRTA), EC 2.6.1.1, 2.6.1.5, 2.6.1.57
   2-Oxoglutarate + L-Tyrosine <-> 3-(4-Hydroxyphenyl)pyruvate + L-Glutamate  (cytosol)
   Genes: WP_072984126.1 or WP_072984140.1 or WP_072984893.1 or WP_072987530.1 or WP_072991338.1 or WP_072993225.1

17. Indolepyruvate ferredoxin oxidoreductase (hydroxyphenylpyvurate) (IOR3b)
   3-(4-Hydroxyphenyl)pyruvate + CoA + Ferredoxin (oxidized form 4:2) <-> CO2 + H+ + 4 Hydroxyphenylacetyl CoA C29H42N7O18P3S + Ferredoxin (reduced form 4:2)  (cytosol)
   Genes: WP_072988036.1 and WP_072988038.1 and WP_072988041.1 and WP_072988044.1

18. Indolepyruvate ferredoxin oxidoreductase (phenylpyvurate) (IOR2b)
   CoA + Phenylpyruvate + Ferredoxin (oxidized form 4:2) <-> CO2 + H+ + Phenylacetyl-CoA + Ferredoxin (reduced form 4:2)  (cytosol)
   Genes: WP_072988036.1 and WP_072988038.1 and WP_072988041.1 and WP_072988044.1

19. Indolepyruvate ferredoxin oxidoreductase (IORb)
   CoA + Indolepyruvate + Ferredoxin (oxidized form 4:2) <-> CO2 + H+ + Ferredoxin (reduced form 4:2) + S-2-(indol-3-yl)acetyl-CoA  (cytosol)
   Genes: WP_072988036.1 and WP_072988038.1 and WP_072988041.1 and WP_072988044.1

20. Chorismate mutase (CHORM), EC 5.4.99.5
   Chorismate -> Prephenate  (cytosol)
   Genes: WP_072984897.1 or WP_072987308.1 or WP_072988871.1 or WP_072988885.1

21. Prephenate dehydrogenase (PPND), EC 1.3.1.12
   NAD+ + Prephenate -> 3-(4-Hydroxyphenyl)pyruvate + CO2 + NADH  (cytosol)
   Genes: WP_072988858.1

22. Prephenate dehydratase (PPNDH), EC 4.2.1.91
   H+ + Prephenate -> CO2 + H2O + Phenylpyruvate  (cytosol)
   Genes: WP_072988871.1

23. Indole 3 pyruvate decarboxylase (INDPYRD), EC 4.1.1.74
   H+ + Indolepyruvate <-> CO2 + Indole 3 acetaldehyde  (cytosol)